UDP-N-acetyl-alpha-D-glucosamine biosynthesis in Ursus americanus

Class: Nucleotide-sugar biosynthesis. Proteins placed by automatic annotation (unreviewed entries).

Sub-pathway: N-acetyl-alpha-D-glucosamine 1-phosphate from alpha-D-glucosamine 6-phosphate (route I)
Step 1 of 2: glucosamine-phosphate N-acetyltransferase (EC 2.3.1.4). Genes: GNPNAT1 (A0A452QFH3)
  D-glucosamine 6-phosphate + acetyl-CoA = N-acetyl-D-glucosamine 6-phosphate + CoA + H(+) [RHEA:10292]
Step 2 of 2: phosphoacetylglucosamine mutase (EC 5.4.2.3). Genes: PGM3 (A0A452RD67)
  N-acetyl-alpha-D-glucosamine 1-phosphate = N-acetyl-D-glucosamine 6-phosphate [RHEA:23804]

Sub-pathway: alpha-D-glucosamine 6-phosphate from D-fructose 6-phosphate
Step 1 of 1: glucosamine-6-phosphate deaminase (EC 3.5.99.6). Genes: GNPDA1 (A0A452RCU4), GNPDA2 (A0A452SQG2)
  alpha-D-glucosamine 6-phosphate + H2O = beta-D-fructose 6-phosphate + NH4(+) [RHEA:12172]
